Relaxin signaling pathway - Propithecus coquereli (Coquerel's sifaka)
KEGG pathway pcoq04926
Organism: Propithecus coquereli (Coquerel's sifaka) (Eukaryotes > Animals > Mammals > Primates)
Projected from a reference pathway through KEGG orthologs, so not all of it need apply to this organism.
Class: Organismal Systems > Endocrine system

Human relaxin-2 ("relaxin"), originally identified as a peptidic hormone of pregnancy, is now known to exert a range of pleiotropic effects including vasodilatory, anti-fibrotic and angiogenic effects in both males and females. It belongs to the so-called relaxin peptide family which includes the insulin-like peptides INSL3 and INSL5, and relaxin-3 (H3) as well as relaxin. INSL3 has clearly defined specialist roles in male and female reproduction, relaxin-3 is primarily a neuropeptide involved in stress and metabolic control, and INSL5 is widely distributed particularly in the gastrointestinal tract. These members of relaxin peptide family exert such effects binding to different kinds of receptors, classified as relaxin family peptide (RXFP) receptors: RXFP1, RXFP2, RXFP3, and RXFP4. These G protein-coupled receptors predominantly bind relaxin, INSL3, relaxin-3, and INSL-5, respectively. RXFP1 activates a wide spectrum of signaling pathways to generate second messengers that include cAMP and nitric oxide, whereas RXFP2 activates a subset of these pathways. Both RXFP3 and RXFP4 inhibit cAMP production, and RXFP3 activate MAP kinases.

Interactions and regulation (reference wiring, genes placed by orthology):
- Key: -> activation, -| inhibition, => induced expression, =| repressed expression, --- binding, -+- dissociation, ..> indirect effect, -/- lost interaction, ... state change.
- RLN2 -> RXFP1
- RXFP1 --- GNAO1; GNAS/105820083 [GNAS]; GNAI3/GNAI1/GNAI2
- GNAO1 -| ADCY5
- GNAO1 --- GNB1 group (GNB1, GNB2, GNB3, GNB4, GNB5, GNG2, GNG3, GNG4, GNG5, 105812945 [GNG11])
- ADCY5 -> 3',5'-Cyclic AMP
- 3',5'-Cyclic AMP -> PRKACA/PRKACB
- PRKACA/PRKACB -> CREB1 group (CREB1, ATF2, ATF4, CREB3L2, CREB3L1, CREB3L3, CREB3, CREB3L4, ATF6B, 105807372 [CREB5]); NFKBIA (phosphorylation)
- CREB1 group => VEGFA group (VEGFA, VEGFB, VEGFD, VEGFC)
- NFKBIA -+- NFKB1/RELA
- NFKB1/RELA => VEGFA group; NOS2; MMP2/MMP9
- GNB1 group -> PIK3CA group (PIK3CA, PIK3CD, PIK3CB, PIK3R3, PIK3R2, PIK3R1)
- PIK3CA group -> Phosphatidylinositol-3,4,5-trisphosphate
- PIK3CA group -> RAF1 (indirect effect)
- Phosphatidylinositol-3,4,5-trisphosphate -> AKT3/AKT1/AKT2; PRKCZ
- PRKCZ -> ADCY5 (indirect effect)
- AKT3/AKT1/AKT2 -> NOS3 (phosphorylation)
- NOS3 -> Nitric oxide
- Nitric oxide => MMP1; MMP9; MMP2; MMP13 (indirect effect)
- Nitric oxide -| SMAD2
- SMAD2 => ACTA2; COL1A2 group (COL1A2, COL1A1, COL3A1, COL4A1, COL4A2, COL4A3, COL4A4, COL4A5, COL4A6)
- RAF1 -> MAP2K1/MAP2K2 (phosphorylation)
- MAP2K1/MAP2K2 -> MAPK1/MAPK3 (phosphorylation)
- MAPK1/MAPK3 => VEGFA group; MMP2/MMP9; NOS1 (indirect effect)
- GNAS/105820083 [GNAS] -> ADCY5
- GNAS/105820083 [GNAS] --- GNB1 group
- GNAI3/GNAI1/GNAI2 --- GNB1 group
- MMP2 -> EDN1
- MMP9 -> EDN1
- NOS1 -> Nitric oxide
- NOS2 -> Nitric oxide
- TGFB1 -> the complex of TGFBR1 + TGFBR2
- the complex of TGFBR1 + TGFBR2 -> SMAD2
- RLN2 -> RXFP2
- RXFP2 --- GNAO1; GNAS/105820083 [GNAS]
- GNAO1 -| ADCY1 group (ADCY1, ADCY2, ADCY3, ADCY4, ADCY5, ADCY6, ADCY7, ADCY8, ADCY9)
- ADCY1 group -> 3',5'-Cyclic AMP
- GNAS/105820083 [GNAS] -> ADCY1 group
- INSL3 -> RXFP2
- RLN3 -> RXFP3
- RXFP3 --- GNAO1; GNAI3/GNAI1/GNAI2; ARRB1/ARRB2
- RXFP3 -> EGFR (indirect effect)
- GNB1 group -> PLCB1 group (PLCB1, PLCB4, PLCB2, PLCB3)
- PLCB1 group -> PRKCA (indirect effect)
- PRKCA -> NFKBIA (indirect effect)
- PRKCA -> MAP2K4/MAP2K7; HRAS/KRAS/NRAS
- HRAS/KRAS/NRAS -> RAF1
- MAPK1/MAPK3 -> JUN/FOS
- MAP2K4/MAP2K7 -> MAPK14 group (MAPK14, MAPK13, MAPK12, MAPK11); MAPK10/MAPK9/105815999 [JNK] (phosphorylation)
- MAPK10/MAPK9/105815999 [JNK] -> JUN/FOS (phosphorylation)
- MAPK14 group -> JUN/FOS (phosphorylation)
- PIK3CA group -> SRC
- SRC -> SHC1 group (SHC1, SHC2, SHC3, SHC4)
- SHC1 group -> SOS1/SOS2
- SOS1/SOS2 -> HRAS/KRAS/NRAS
- GNAI3/GNAI1/GNAI2 -| ADCY1 group
- EGFR -> GRB2
- GRB2 -> SHC1 group
- INSL5 -> RXFP4
- RXFP4 --- GNAO1; GNAI3/GNAI1/GNAI2; GNA15
- GNA15 -> PLCB1 group
- PLCB1 group -> D-myo-Inositol 1,4,5-trisphosphate; Diacylglycerol

Genes:
- PIK3CA (105806240): LOW QUALITY PROTEIN: phosphatidylinositol 4,5-bisphosphate 3-kinase catalytic subunit alpha isoform [K00922; EC 2.7.1.153]
- PIK3CD (105824997): phosphatidylinositol 4,5-bisphosphate 3-kinase catalytic subunit delta isoform [K00922; EC 2.7.1.153]
- PIK3CB (105826540): phosphatidylinositol 4,5-bisphosphate 3-kinase catalytic subunit beta isoform [K00922; EC 2.7.1.153]
- MMP1 (105822159): interstitial collagenase [K01388; EC 3.4.24.7]
- MMP2 (105817042): 72 kDa type IV collagenase [K01398; EC 3.4.24.24]
- MMP9 (105807166): matrix metalloproteinase-9 [K01403; EC 3.4.24.35]
- NFKB1 (105819191): nuclear factor NF-kappa-B p105 subunit isoform X1 [K02580]
- PIK3R3 (105814042): phosphatidylinositol 3-kinase regulatory subunit gamma [K02649]
- PIK3R2 (105818191): phosphatidylinositol 3-kinase regulatory subunit beta [K02649]
- PIK3R1 (105826612): phosphatidylinositol 3-kinase regulatory subunit alpha isoform X1 [K02649]
- PRKCA (105820421): protein kinase C alpha type [K02677; EC 2.7.11.13]
- HRAS (105816561): GTPase HRas isoform X1 [K02833]
- SOS1 (105818006): son of sevenless homolog 1 [K03099]
- SOS2 (105825853): son of sevenless homolog 2 [K03099]
- RXFP1 (105816478): relaxin family peptide receptor 1 [K04306]
- RXFP2 (105808486): relaxin family peptide receptor 2 [K04307]
- PRKACA (105807940): cAMP-dependent protein kinase catalytic subunit alpha isoform X1 [K04345; EC 2.7.11.11]
- PRKACB (105823839): cAMP-dependent protein kinase catalytic subunit beta isoform X1 [K04345; EC 2.7.11.11]
- EGFR (105813943): epidermal growth factor receptor isoform X1 [K04361; EC 2.7.10.1]
- GRB2 (105824793): growth factor receptor-bound protein 2 [K04364]
- RAF1 (105819002): RAF proto-oncogene serine/threonine-protein kinase isoform X1 [K04366; EC 2.7.11.1]
- MAP2K1 (105810783): dual specificity mitogen-activated protein kinase kinase 1 [K04368; EC 2.7.12.2]
- MAP2K2 (105811965): dual specificity mitogen-activated protein kinase kinase 2 [K04369; EC 2.7.12.2]
- MAPK1 (105810199): mitogen-activated protein kinase 1 [K04371; EC 2.7.11.24]
- MAPK3 (105823104): mitogen-activated protein kinase 3 [K04371; EC 2.7.11.24]
- ATF4 (105805232): cyclic AMP-dependent transcription factor ATF-4 [K04374]
- FOS (105819831): proto-oncogene c-Fos [K04379]
- TGFBR2 (105810553): TGF-beta receptor type-2 isoform X1 [K04388; EC 2.7.11.30]
- MAP2K4 (105818077): dual specificity mitogen-activated protein kinase kinase 4 isoform X1 [K04430; EC 2.7.12.2]
- MAP2K7 (105807933): dual specificity mitogen-activated protein kinase kinase 7 isoform X1 [K04431; EC 2.7.12.2]
- ARRB1 (105811510): beta-arrestin-1 isoform X1 [K04439]
- ARRB2 (105822880): beta-arrestin-2 isoform X1 [K04439]
- MAPK10 (105812700): mitogen-activated protein kinase 10 isoform X1 [K04440; EC 2.7.11.24]
- 105815999: mitogen-activated protein kinase 8 [K04440; EC 2.7.11.24]
- MAPK9 (105823643): mitogen-activated protein kinase 9 isoform X1 [K04440; EC 2.7.11.24]
- MAPK14 (105812191): mitogen-activated protein kinase 14 [K04441; EC 2.7.11.24]
- MAPK13 (105812227): mitogen-activated protein kinase 13 [K04441; EC 2.7.11.24]
- MAPK12 (105813949): mitogen-activated protein kinase 12 [K04441; EC 2.7.11.24]
- MAPK11 (105813961): mitogen-activated protein kinase 11 isoform X1 [K04441; EC 2.7.11.24]
- JUN (105806347): transcription factor AP-1 [K04448]
- ATF2 (105815570): cyclic AMP-dependent transcription factor ATF-2 isoform X1 [K04450]
- AKT3 (105810397): RAC-gamma serine/threonine-protein kinase isoform X1 [K04456; EC 2.7.11.1]
- AKT1 (105812606): RAC-alpha serine/threonine-protein kinase [K04456; EC 2.7.11.1]
- AKT2 (105820591): RAC-beta serine/threonine-protein kinase [K04456; EC 2.7.11.1]
- SMAD2 (105808878): mothers against decapentaplegic homolog 2 [K04500]
- GNAO1 (105820872): guanine nucleotide-binding protein G(o) subunit alpha isoform X1 [K04534]
- GNB1 (105820912): guanine nucleotide-binding protein G(I)/G(S)/G(T) subunit beta-1 [K04536]
- GNB2 (105806018): guanine nucleotide-binding protein G(I)/G(S)/G(T) subunit beta-2 [K04537]
- GNB4 (105806301): guanine nucleotide-binding protein subunit beta-4 [K04538]
- GNB5 (105821386): guanine nucleotide-binding protein subunit beta-5 [K04539]
- GNG3 (105827172): guanine nucleotide-binding protein G(I)/G(S)/G(O) subunit gamma-3 [K04540]
- GNG4 (105823098): guanine nucleotide-binding protein G(I)/G(S)/G(O) subunit gamma-4 [K04541]
- GNG5 (105819816): guanine nucleotide-binding protein G(I)/G(S)/G(O) subunit gamma-5 [K04542]
- 105812945: guanine nucleotide-binding protein G(I)/G(S)/G(O) subunit gamma-11 [K04546]
- GNAI3 (105813715): guanine nucleotide-binding protein G(k) subunit alpha [K04630]
- GNAI1 (105815218): guanine nucleotide-binding protein G(i) subunit alpha-1 isoform X1 [K04630]
- GNAI2 (105821123): guanine nucleotide-binding protein G(i) subunit alpha-2 isoform X1 [K04630]
- 105820083: neuroendocrine secretory protein 55-like [K04632]
- GNAS (105820084): guanine nucleotide-binding protein G(s) subunit alpha isoforms XLas isoform X1 [K04632]
- GNA15 (105811879): guanine nucleotide-binding protein subunit alpha-15 [K04637]
- TGFBR1 (105805373): TGF-beta receptor type-1 [K04674; EC 2.7.11.30]
- NFKBIA (105821530): NF-kappa-B inhibitor alpha [K04734]
- RELA (105827383): transcription factor p65 isoform X1 [K04735]
- VEGFA (105807498): vascular endothelial growth factor A [K05448]
- VEGFD (105805749): vascular endothelial growth factor D [K05449]
- VEGFC (105816267): vascular endothelial growth factor C [K05449]
- SRC (105822028): proto-oncogene tyrosine-protein kinase Src [K05704; EC 2.7.10.2]
- PLCB1 (105806167): LOW QUALITY PROTEIN: 1-phosphatidylinositol 4,5-bisphosphate phosphodiesterase beta-1 [K05858; EC 3.1.4.11]
- PLCB4 (105806182): 1-phosphatidylinositol 4,5-bisphosphate phosphodiesterase beta-4 isoform X1 [K05858; EC 3.1.4.11]
- PLCB2 (105814456): 1-phosphatidylinositol 4,5-bisphosphate phosphodiesterase beta-2 [K05858; EC 3.1.4.11]
- PLCB3 (105827297): 1-phosphatidylinositol 4,5-bisphosphate phosphodiesterase beta-3 isoform X1 [K05858; EC 3.1.4.11]
- CREB1 (105823945): cyclic AMP-responsive element-binding protein 1 [K05870]
- COL1A2 (105813090): collagen alpha-2(I) chain [K06236]
- COL1A1 (105824021): collagen alpha-1(I) chain [K06236]
- COL4A1 (105805127): collagen alpha-1(IV) chain [K06237]
- COL4A2 (105805131): collagen alpha-2(IV) chain [K06237]
- COL4A3 (105808741): collagen alpha-3(IV) chain [K06237]
- COL4A4 (105808765): collagen alpha-4(IV) chain [K06237]
- COL4A5 (105810615): collagen alpha-5(IV) chain [K06237]
- COL4A6 (105810725): collagen alpha-6(IV) chain [K06237]
- SHC1 (105821872): SHC-transforming protein 1 isoform X1 [K06279]
- GNB3 (105805044): guanine nucleotide-binding protein G(I)/G(S)/G(T) subunit beta-3 isoform X1 [K07825]
- GNG2 (105825893): guanine nucleotide-binding protein G(I)/G(S)/G(O) subunit gamma-2 [K07826]
- KRAS (105807545): GTPase KRas [K07827]
- NRAS (105810591): GTPase NRas [K07828]
- MMP13 (105822160): matrix metalloproteinase-13 (collagenase 3) [K07994; EC 3.4.24.-]
- ADCY1 (105812499): adenylate cyclase type 1 [K08041; EC 4.6.1.1]
- ADCY2 (105821322): adenylate cyclase type 2 [K08042; EC 4.6.1.1]
- ADCY3 (105816960): adenylate cyclase type 3 [K08043; EC 4.6.1.1]
- ADCY4 (105812764): adenylate cyclase type 4 [K08044; EC 4.6.1.1]
- ADCY5 (105808688): adenylate cyclase type 5 [K08045; EC 4.6.1.1]
- ADCY6 (105818188): adenylate cyclase type 6 [K08046; EC 4.6.1.1]
- ADCY7 (105808848): adenylate cyclase type 7 [K08047; EC 4.6.1.1]
- ADCY8 (105813348): adenylate cyclase type 8 isoform X1 [K08048; EC 4.6.1.1]
- ADCY9 (105813177): adenylate cyclase type 9 isoform X1 [K08049; EC 4.6.1.1]
- RXFP3 (105807207): relaxin family peptide receptor 3 [K08397]
- RXFP4 (105821935): relaxin family peptide receptor 4 [K08398]
- 105807372: cyclic AMP-responsive element-binding protein 5 isoform X1 [K09047]
- CREB3L2 (105809025): cyclic AMP-responsive element-binding protein 3-like protein 2 [K09048]
- CREB3L1 (105811104): cyclic AMP-responsive element-binding protein 3-like protein 1 [K09048]
- CREB3L3 (105811984): cyclic AMP-responsive element-binding protein 3-like protein 3 [K09048]
- CREB3 (105820021): cyclic AMP-responsive element-binding protein 3 [K09048]
- CREB3L4 (105821904): cyclic AMP-responsive element-binding protein 3-like protein 4 [K09048]
- ATF6B (105817861): cyclic AMP-dependent transcription factor ATF-6 beta isoform X1 [K09049]
- ACTA2 (105822690): actin, aortic smooth muscle [K12313]
- NOS1 (105825189): nitric oxide synthase, brain [K13240; EC 1.14.13.39]
- NOS2 (105813504): nitric oxide synthase, inducible [K13241; EC 1.14.13.39]
- NOS3 (105824632): nitric oxide synthase, endothelial [K13242; EC 1.14.13.39]
- TGFB1 (105820566): transforming growth factor beta-1 isoform X1 [K13375]
- EDN1 (105817473): endothelin-1 [K16366]
- VEGFB (105827300): vascular endothelial growth factor B [K16858]
- SHC2 (105811228): SHC-transforming protein 2 [K17447]
- SHC3 (105817773): SHC-transforming protein 3 [K17448]
- SHC4 (105814299): SHC-transforming protein 4 [K17449]
- PRKCZ (105820937): protein kinase C zeta type [K18952; EC 2.7.11.13]
- COL3A1 (105825755): collagen type III alpha [K19720]
- RLN2 (105812833): relaxin 1/2 [K21998]
- INSL3 (105818125): insulin-like 3 [K21999]
- RLN3 (105807884): relaxin 3 [K22000]
- INSL5 (105817926): insulin-like 5 [K22001]
